Pathway: Purine metabolism - Streptomyces deccanensis
KEGG pathway sdec00230
Organism: Streptomyces deccanensis (Prokaryotes > Bacteria > Actinomycetota > Streptomyces)
Projected from a reference pathway through KEGG orthologs, so not all of it need apply to this organism.
Class: Metabolism > Nucleotide metabolism

De novo purine biosynthesis, PRPP + glutamine => IMP (module M00048, complete in this genome)
1. 5-Phospho-alpha-D-ribose 1-diphosphate + L-Glutamine => 5-Phosphoribosylamine. 5-Phosphoribosylamine + Diphosphate + L-Glutamate <=> L-Glutamine + 5-Phospho-alpha-D-ribose 1-diphosphate + H2O (R01072, EC 2.4.2.14). Catalysed by amidophosphoribosyltransferase: purF (L3078_21895).
2. 5-Phosphoribosylamine => 5'-Phosphoribosylglycinamide. ATP + 5-Phosphoribosylamine + Glycine <=> ADP + Orthophosphate + 5'-Phosphoribosylglycinamide (R04144, EC 6.3.4.13). Catalysed by phosphoribosylamine---glycine ligase: purD (L3078_21985).
3. 5'-Phosphoribosylglycinamide => 5'-Phosphoribosyl-N-formylglycinamide. 10-Formyltetrahydrofolate + 5'-Phosphoribosylglycinamide <=> Tetrahydrofolate + 5'-Phosphoribosyl-N-formylglycinamide (R04325, EC 2.1.2.2). Catalysed by phosphoribosylglycinamide formyltransferase 1: purN (L3078_28735).
4. 5'-Phosphoribosyl-N-formylglycinamide => 2-(Formamido)-N1-(5'-phosphoribosyl)acetamidine. ATP + 5'-Phosphoribosyl-N-formylglycinamide + L-Glutamine + H2O <=> ADP + Orthophosphate + 2-(Formamido)-N1-(5'-phosphoribosyl)acetamidine + L-Glutamate (R04463, EC 6.3.5.3). Catalysed by phosphoribosylformylglycinamidine synthase subunit PurS: purS (L3078_21925); phosphoribosylformylglycinamidine synthase subunit PurQ / glutaminase: purQ (L3078_21920); phosphoribosylformylglycinamidine synthase subunit PurL: purL (L3078_21915).
5. 2-(Formamido)-N1-(5'-phosphoribosyl)acetamidine => Aminoimidazole ribotide. ATP + 2-(Formamido)-N1-(5'-phosphoribosyl)acetamidine <=> ADP + Orthophosphate + Aminoimidazole ribotide (R04208, EC 6.3.3.1). Catalysed by phosphoribosylformylglycinamidine cyclo-ligase: purM (L3078_21890).
6. Aminoimidazole ribotide => 5-Carboxyamino-1-(5-phospho-D-ribosyl)imidazole. ATP + Aminoimidazole ribotide + HCO3- <=> ADP + Orthophosphate + 5-Carboxyamino-1-(5-phospho-D-ribosyl)imidazole (R07404, EC 6.3.4.18). Catalysed by 5-(carboxyamino)imidazole ribonucleotide synthase: L3078_18590.
7. 5-Carboxyamino-1-(5-phospho-D-ribosyl)imidazole <=> 1-(5-Phospho-D-ribosyl)-5-amino-4-imidazolecarboxylate (R07405, EC 5.4.99.18). Catalysed by 5-(carboxyamino)imidazole ribonucleotide mutase: purE (L3078_18585).
8. 1-(5-Phospho-D-ribosyl)-5-amino-4-imidazolecarboxylate <=> 1-(5'-Phosphoribosyl)-5-amino-4-(N-succinocarboxamide)-imidazole. ATP + 1-(5-Phospho-D-ribosyl)-5-amino-4-imidazolecarboxylate + L-Aspartate <=> ADP + Orthophosphate + 1-(5'-Phosphoribosyl)-5-amino-4-(N-succinocarboxamide)-imidazole (R04591, EC 6.3.2.6). Catalysed by phosphoribosylaminoimidazole-succinocarboxamide synthase: L3078_21970.
9. 1-(5'-Phosphoribosyl)-5-amino-4-(N-succinocarboxamide)-imidazole <=> 1-(5'-Phosphoribosyl)-5-amino-4-imidazolecarboxamide. 1-(5'-Phosphoribosyl)-5-amino-4-(N-succinocarboxamide)-imidazole <=> Fumarate + 1-(5'-Phosphoribosyl)-5-amino-4-imidazolecarboxamide (R04559, EC 4.3.2.2). Catalysed by adenylosuccinate lyase: purB (L3078_07440).
10. 1-(5'-Phosphoribosyl)-5-amino-4-imidazolecarboxamide => 1-(5'-Phosphoribosyl)-5-formamido-4-imidazolecarboxamide. 10-Formyltetrahydrofolate + 1-(5'-Phosphoribosyl)-5-amino-4-imidazolecarboxamide <=> Tetrahydrofolate + 1-(5'-Phosphoribosyl)-5-formamido-4-imidazolecarboxamide (R04560, EC 2.1.2.3). Catalysed by phosphoribosylaminoimidazolecarboxamide formyltransferase / IMP cyclohydrolase: purH (L3078_28740).
11. 1-(5'-Phosphoribosyl)-5-formamido-4-imidazolecarboxamide <=> IMP. IMP + H2O <=> 1-(5'-Phosphoribosyl)-5-formamido-4-imidazolecarboxamide (R01127, EC 3.5.4.10). Catalysed by phosphoribosylaminoimidazolecarboxamide formyltransferase / IMP cyclohydrolase: purH.

Purine degradation, xanthine => urea (module M00546, complete in this genome)
1. Xanthine => Urate. Xanthine + NAD+ + H2O <=> Urate + NADH + H+ (R02103, EC 1.17.1.4). Catalysed by xanthine dehydrogenase YagR molybdenum-binding subunit: L3078_36940, L3078_04040, L3078_05420; xanthine dehydrogenase YagS FAD-binding subunit: L3078_36945, L3078_04045, L3078_05425; xanthine dehydrogenase YagT iron-sulfur-binding subunit: L3078_36950, L3078_04050, L3078_05430.
2. Urate => 5-Hydroxyisourate. Urate + Oxygen + H2O <=> 5-Hydroxyisourate + Hydrogen peroxide (R02106, EC 1.7.3.3). Catalysed by urate oxidase: pucL (L3078_37050).
3. 5-Hydroxyisourate => 5-Hydroxy-2-oxo-4-ureido-2,5-dihydro-1H-imidazole-5-carboxylate. 5-Hydroxyisourate + H2O <=> 5-Hydroxy-2-oxo-4-ureido-2,5-dihydro-1H-imidazole-5-carboxylate (R06601, EC 3.5.2.17). Catalysed by 5-hydroxyisourate hydrolase: uraH (L3078_37045).
4. 5-Hydroxy-2-oxo-4-ureido-2,5-dihydro-1H-imidazole-5-carboxylate => (S)-Allantoin. 5-Hydroxy-2-oxo-4-ureido-2,5-dihydro-1H-imidazole-5-carboxylate <=> (S)-Allantoin + CO2 (R06604, EC 4.1.1.97). Catalysed by 2-oxo-4-hydroxy-4-carboxy-5-ureidoimidazoline decarboxylase: L3078_28995, uraD (L3078_37040).
5. (S)-Allantoin <=> Allantoate. (S)-Allantoin + H2O <=> Allantoate (R02425, EC 3.5.2.5). Catalysed by allantoinase: allB (L3078_37150).
6. Allantoate <=> Urea. Allantoate + H2O <=> (S)-Ureidoglycolate + Urea (R02422, EC 3.5.3.4). Catalysed by allantoicase: alc (L3078_37155).

Adenine ribonucleotide degradation, AMP => Urate (module M00958, complete in this genome)
1. AMP => IMP. Reaction R00181. No gene is listed for this step.
2. IMP => Inosine. IMP + H2O <=> Inosine + Orthophosphate (R01126, EC 3.1.3.5). Catalysed by 5'-nucleotidase: L3078_21395, L3078_34790; 5'-nucleotidase: L3078_17285.
3. From the substrate of step 1: AMP => Adenosine. AMP + H2O <=> Adenosine + Orthophosphate (R00183, EC 3.1.3.5). Catalysed by 5'-nucleotidase: L3078_21395, L3078_34790; 5'-nucleotidase: L3078_17285.
4. Adenosine => Inosine. Adenosine + H2O <=> Inosine + Ammonia (R01560, EC 3.5.4.4). Catalysed by adenosine deaminase: L3078_27950, L3078_29180, L3078_02490; purine-nucleoside/S-methyl-5'-thioadenosine phosphorylase / adenosine deaminase: pgeF (L3078_12250).
5. Inosine <=> Hypoxanthine. Inosine + Orthophosphate <=> Hypoxanthine + alpha-D-Ribose 1-phosphate (R01863, EC 2.4.2.1). Catalysed by purine-nucleoside phosphorylase: L3078_29260; purine-nucleoside phosphorylase: deoD (L3078_34765); purine-nucleoside/S-methyl-5'-thioadenosine phosphorylase / adenosine deaminase: pgeF.
6. Hypoxanthine => Xanthine. Hypoxanthine + NAD+ + H2O <=> Xanthine + NADH + H+ (R01768, EC 1.17.1.4). Catalysed by xanthine dehydrogenase YagR molybdenum-binding subunit: L3078_36940, L3078_04040, L3078_05420; xanthine dehydrogenase YagS FAD-binding subunit: L3078_36945, L3078_04045, L3078_05425; xanthine dehydrogenase YagT iron-sulfur-binding subunit: L3078_36950, L3078_04050, L3078_05430.
7. Xanthine => Urate. Reaction R02103 (L3078_36940, L3078_04040, L3078_05420, L3078_36945, L3078_04045, L3078_05425, L3078_36950, L3078_04050, L3078_05430), as in step 1 of module M00546.

Guanine ribonucleotide biosynthesis, IMP => GDP,GTP (module M00050, complete in this genome)
1. IMP => Xanthosine 5'-phosphate. IMP + NAD+ + H2O <=> Xanthosine 5'-phosphate + NADH + H+ (R01130, EC 1.1.1.205). Catalysed by IMP dehydrogenase: guaB (L3078_28505), L3078_28510.
2. Xanthosine 5'-phosphate => GMP. ATP + Xanthosine 5'-phosphate + Ammonia <=> AMP + Diphosphate + GMP (R01230, EC 6.3.5.2). Catalysed by GMP synthase (glutamine-hydrolysing): guaA (L3078_28595). Alternatively: ATP + Xanthosine 5'-phosphate + L-Glutamine + H2O <=> AMP + Diphosphate + GMP + L-Glutamate (R01231, EC 6.3.5.2). Catalysed by GMP synthase (glutamine-hydrolysing): guaA.
3. GMP <=> GDP. ATP + GMP <=> ADP + GDP (R00332, EC 2.7.4.8). Catalysed by guanylate kinase: gmk (L3078_08410).
4. GDP <=> GTP. ATP + GDP <=> ADP + GTP (R00330, EC 2.7.4.6). Catalysed by nucleoside-diphosphate kinase: ndk (L3078_15740).

Adenine ribonucleotide biosynthesis, IMP => ADP,ATP (module M00049, complete in this genome)
1. IMP => N6-(1,2-Dicarboxyethyl)-AMP. GTP + IMP + L-Aspartate <=> GDP + Orthophosphate + N6-(1,2-Dicarboxyethyl)-AMP (R01135, EC 6.3.4.4). Catalysed by adenylosuccinate synthase: L3078_25720.
2. N6-(1,2-Dicarboxyethyl)-AMP => AMP. N6-(1,2-Dicarboxyethyl)-AMP <=> Fumarate + AMP (R01083, EC 4.3.2.2). Catalysed by adenylosuccinate lyase: purB.
3. AMP <=> ADP. ATP + AMP <=> 2 ADP (R00127, EC 2.7.4.3). Catalysed by adenylate kinase: L3078_28250.
4. ADP <=> ATP. ATP + NDP <=> ADP + Nucleoside triphosphate (R00331, EC 2.7.4.6). Catalysed by nucleoside-diphosphate kinase: ndk.

Deoxyribonucleotide biosynthesis, ADP/GDP/CDP/UDP => dATP/dGTP/dCTP/dUTP (module M00053, complete in this genome)
1. ADP => dADP. dADP + Thioredoxin disulfide + H2O <=> Thioredoxin + ADP (R02017, EC 1.17.4.1). Catalysed by ribonucleoside-diphosphate reductase alpha chain: L3078_30635, L3078_33455; ribonucleoside-diphosphate reductase beta chain: L3078_30630.
2. dADP <=> dATP. ATP + dADP <=> ADP + dATP (R01137, EC 2.7.4.6). Catalysed by nucleoside-diphosphate kinase: ndk.
3. New starting compound: GDP => dGDP. dGDP + Thioredoxin disulfide + H2O <=> GDP + Thioredoxin (R02019, EC 1.17.4.1). Catalysed by ribonucleoside-diphosphate reductase alpha chain: L3078_30635, L3078_33455; ribonucleoside-diphosphate reductase beta chain: L3078_30630.
4. dGDP <=> dGTP. ATP + dGDP <=> ADP + dGTP (R01857, EC 2.7.4.6). Catalysed by nucleoside-diphosphate kinase: ndk.
5. New starting compound: CDP => dCDP. dCDP + Thioredoxin disulfide + H2O <=> Thioredoxin + CDP (R02024, EC 1.17.4.1). Catalysed by ribonucleoside-diphosphate reductase alpha chain: L3078_30635, L3078_33455; ribonucleoside-diphosphate reductase beta chain: L3078_30630.
6. dCDP => dCTP. ATP + dCDP <=> ADP + dCTP (R02326, EC 2.7.4.6). Catalysed by nucleoside-diphosphate kinase: ndk.
7. New starting compound: UDP => dUDP. dUDP + Thioredoxin disulfide + H2O <=> Thioredoxin + UDP (R02018, EC 1.17.4.1). Catalysed by ribonucleoside-diphosphate reductase alpha chain: L3078_30635, L3078_33455; ribonucleoside-diphosphate reductase beta chain: L3078_30630.
8. dUDP => dUTP. ATP + dUDP <=> ADP + dUTP (R02331, EC 2.7.4.6). Catalysed by nucleoside-diphosphate kinase: ndk.

Guanine ribonucleotide degradation, GMP => Urate (module M00959, partly present)
1. GMP => Guanosine. GMP + H2O <=> Guanosine + Orthophosphate (R01227, EC 3.1.3.5). Catalysed by 5'-nucleotidase: L3078_21395, L3078_34790; 5'-nucleotidase: L3078_17285.
2. Guanosine <=> Guanine. Guanosine + Orthophosphate <=> Guanine + alpha-D-Ribose 1-phosphate (R02147, EC 2.4.2.1). Catalysed by purine-nucleoside phosphorylase: L3078_29260; purine-nucleoside phosphorylase: deoD; purine-nucleoside/S-methyl-5'-thioadenosine phosphorylase / adenosine deaminase: pgeF.
3. Guanine => Xanthine. Reaction R01676. No gene is listed for this step.
4. Xanthine => Urate. Reaction R02103 (L3078_36940, L3078_04040, L3078_05420, L3078_36945, L3078_04045, L3078_05425, L3078_36950, L3078_04050, L3078_05430), as in step 1 of module M00546.

Further reactions
D-Ribose 5-phosphate => 5-Phospho-alpha-D-ribose 1-diphosphate. ATP + D-Ribose 5-phosphate <=> AMP + 5-Phospho-alpha-D-ribose 1-diphosphate (R01049, EC 2.7.6.1). Catalysed by ribose-phosphate pyrophosphokinase: L3078_18940, L3078_41035.
1-(5'-Phosphoribosyl)-5-amino-4-imidazolecarboxamide <=> 5-Amino-4-imidazolecarboxyamide. 1-(5'-Phosphoribosyl)-5-amino-4-imidazolecarboxamide + Diphosphate <=> 5-Amino-4-imidazolecarboxyamide + 5-Phospho-alpha-D-ribose 1-diphosphate (R04378, EC 2.4.2.7). Catalysed by adenine phosphoribosyltransferase: L3078_08580.
Adenine => Hypoxanthine. Adenine + H2O <=> Hypoxanthine + Ammonia (R01244, EC 3.5.4.2). Catalysed by adenine deaminase: L3078_15295.
Hypoxanthine => IMP. IMP + Diphosphate <=> Hypoxanthine + 5-Phospho-alpha-D-ribose 1-diphosphate (R01132, EC 2.4.2.8). Catalysed by hypoxanthine phosphoribosyltransferase: hpt (L3078_26620).
Adenine <=> Deoxyadenosine. Deoxyadenosine + Orthophosphate <=> Adenine + 2-Deoxy-D-ribose 1-phosphate (R02557, EC 2.4.2.1). Catalysed by purine-nucleoside phosphorylase: L3078_29260; purine-nucleoside phosphorylase: deoD.
dAMP <=> dADP. ATP + dAMP <=> ADP + dADP (R01547, EC 2.7.4.3). Catalysed by adenylate kinase: L3078_28250.
dAMP <=> Deoxyadenosine. dAMP + H2O <=> Deoxyadenosine + Orthophosphate (R02088, EC 3.1.3.5). Catalysed by 5'-nucleotidase: L3078_21395, L3078_34790; 5'-nucleotidase: L3078_17285.
Deoxyadenosine => Deoxyinosine. Deoxyadenosine + H2O <=> Deoxyinosine + Ammonia (R02556, EC 3.5.4.4). Catalysed by adenosine deaminase: L3078_27950, L3078_29180, L3078_02490.
Deoxyinosine <=> Hypoxanthine. Deoxyinosine + Orthophosphate <=> Hypoxanthine + 2-Deoxy-D-ribose 1-phosphate (R02748, EC 2.4.2.1). Catalysed by purine-nucleoside phosphorylase: L3078_29260; purine-nucleoside phosphorylase: deoD.
AMP <=> Adenine. AMP + Diphosphate <=> Adenine + 5-Phospho-alpha-D-ribose 1-diphosphate (R00190, EC 2.4.2.7). Catalysed by adenine phosphoribosyltransferase: L3078_08580.
Adenosine <=> AMP. ATP + Adenosine <=> ADP + AMP (R00185, EC 2.7.1.20). Catalysed by adenosine kinase: L3078_20630, L3078_12660.
Adenosine <=> Adenine. Adenosine + Orthophosphate <=> Adenine + alpha-D-Ribose 1-phosphate (R01561, EC 2.4.2.1). Catalysed by purine-nucleoside phosphorylase: L3078_29260; purine-nucleoside phosphorylase: deoD; purine-nucleoside/S-methyl-5'-thioadenosine phosphorylase / adenosine deaminase: pgeF.
Xanthine => Xanthosine 5'-phosphate. Xanthosine 5'-phosphate + Diphosphate <=> Xanthine + 5-Phospho-alpha-D-ribose 1-diphosphate (R02142, EC 2.4.2.8). Catalysed by hypoxanthine phosphoribosyltransferase: hpt.
Xanthosine 5'-phosphate => Xanthosine. Xanthosine 5'-phosphate + H2O <=> Xanthosine + Orthophosphate (R02719, EC 3.1.3.5). Catalysed by 5'-nucleotidase: L3078_21395, L3078_34790; 5'-nucleotidase: L3078_17285.
Xanthosine <=> Xanthine. Xanthosine + Orthophosphate <=> Xanthine + alpha-D-Ribose 1-phosphate (R02297, EC 2.4.2.1). Catalysed by purine-nucleoside phosphorylase: L3078_29260; purine-nucleoside phosphorylase: deoD.
(S)-Allantoin <=> (R)(-)-Allantoin (R03925, EC 5.1.99.3). Catalysed by allantoin racemase: L3078_11695.
Urea => HCO3- + Ammonia. Urea + 2 H2O <=> HCO3- + 2 Ammonia (R13420, EC 3.5.1.5). Catalysed by urease subunit alpha: L3078_07250; urease subunit beta: L3078_07255; urease subunit gamma: L3078_07260.
Carbamoyl phosphate => HCO3- + Ammonia. ATP + Ammonia + HCO3- <=> ADP + Carbamoyl phosphate + H2O (R00150, EC 2.7.2.2). Catalysed by carbamate kinase: L3078_42755.
ADP => P1,P4-Bis(5'-adenosyl)tetraphosphate. ADP + ATP <=> Orthophosphate + P1,P4-Bis(5'-adenosyl)tetraphosphate (R00126, EC 2.7.7.53). Catalysed by ATP adenylyltransferase: L3078_08660.
ATP => 3',5'-Cyclic AMP. ATP <=> 3',5'-Cyclic AMP + Diphosphate (R00089, EC 4.6.1.1). Catalysed by adenylate cyclase: L3078_29315; adenylate cyclase, class 2: L3078_17430, cyaB (L3078_21720).
3',5'-Cyclic AMP => AMP. 3',5'-Cyclic AMP + H2O <=> AMP (R00191, EC 3.1.4.53). Catalysed by 3',5'-cyclic-AMP phosphodiesterase: L3078_35590.
GMP => IMP. IMP + Ammonia + NADP+ <=> GMP + NADPH + H+ (R01134, EC 1.7.1.7). Catalysed by GMP reductase: L3078_08355.
Guanine => GMP. GMP + Diphosphate <=> Guanine + 5-Phospho-alpha-D-ribose 1-diphosphate (R01229, EC 2.4.2.8). Catalysed by hypoxanthine phosphoribosyltransferase: hpt.
dGTP => dGMP. dGTP + H2O <=> dGMP + Diphosphate (R01855, EC 3.6.1.-). Catalysed by XTP/dITP diphosphohydrolase: rdgB (L3078_17570).
dGMP <=> Deoxyguanosine. dGMP + H2O <=> Deoxyguanosine + Orthophosphate (R01968, EC 3.1.3.5). Catalysed by 5'-nucleotidase: L3078_21395, L3078_34790; 5'-nucleotidase: L3078_17285.
dGMP <=> dGDP. ATP + dGMP <=> ADP + dGDP (R02090, EC 2.7.4.8). Catalysed by guanylate kinase: gmk.
N6-Succino-2-amino-2'-deoxyadenylate => dZMP. N6-Succino-2-amino-2'-deoxyadenylate <=> dZMP + Fumarate (R12851, EC 4.3.2.2). Catalysed by adenylosuccinate lyase: purB.
dZMP => dZDP. dZMP + ATP <=> dZDP + ADP (R12852, EC 2.7.4.8). Catalysed by guanylate kinase: gmk.
dZDP => dZTP. dZDP + ATP <=> dZTP + ADP (R12853, EC 2.7.4.6). Catalysed by nucleoside-diphosphate kinase: ndk.
Deoxyguanosine <=> Guanine. Deoxyguanosine + Orthophosphate <=> Guanine + 2-Deoxy-D-ribose 1-phosphate (R01969, EC 2.4.2.1). Catalysed by purine-nucleoside phosphorylase: L3078_29260; purine-nucleoside phosphorylase: deoD.
dGTP => Deoxyguanosine. dGTP + H2O <=> Deoxyguanosine + Triphosphate (R01856, EC 3.1.5.1). Catalysed by dGTPase: L3078_14825.
GTP => Guanosine 3'-diphosphate 5'-triphosphate. ATP + GTP <=> AMP + Guanosine 3'-diphosphate 5'-triphosphate (R00429, EC 2.7.6.5). Catalysed by GTP diphosphokinase / guanosine-3',5'-bis(diphosphate) 3'-diphosphatase: L3078_33395, L3078_08575.
Guanosine 3'-diphosphate 5'-triphosphate <=> Guanosine 3',5'-bis(diphosphate). Guanosine 3'-diphosphate 5'-triphosphate + H2O <=> Guanosine 3',5'-bis(diphosphate) + Orthophosphate (R03409, EC 3.6.1.11, 3.6.1.40). Catalysed by exopolyphosphatase / guanosine-5'-triphosphate,3'-diphosphate pyrophosphatase: L3078_18790, L3078_26855, L3078_41255.
Guanosine 3',5'-bis(diphosphate) <=> GDP. Guanosine 3',5'-bis(diphosphate) + H2O <=> GDP + Diphosphate (R00336, EC 3.1.7.2). Catalysed by GTP diphosphokinase / guanosine-3',5'-bis(diphosphate) 3'-diphosphatase: L3078_33395, L3078_08575.
GTP => 3',5'-Cyclic GMP. GTP <=> 3',5'-Cyclic GMP + Diphosphate (R00434, EC 4.6.1.1). Catalysed by adenylate cyclase: L3078_29315; adenylate cyclase, class 2: L3078_17430, cyaB.
IDP <=> ITP. ATP + IDP <=> ADP + ITP (R00722, EC 2.7.4.6). Catalysed by nucleoside-diphosphate kinase: ndk.
ITP => IMP. ITP + H2O <=> IMP + Diphosphate (R00720, EC 3.6.1.66). Catalysed by XTP/dITP diphosphohydrolase: rdgB.
alpha-D-Ribose 1-phosphate <=> D-Ribose 5-phosphate (R01057, EC 5.4.2.2). Catalysed by phosphoglucomutase: pgm (L3078_42700).
XTP => Xanthosine 5'-phosphate. XTP + H2O <=> Xanthosine 5'-phosphate + Diphosphate (R02720, EC 3.6.1.66). Catalysed by XTP/dITP diphosphohydrolase: rdgB.
dIDP <=> dITP. ATP + dIDP <=> ADP + dITP (R03530, EC 2.7.4.6). Catalysed by nucleoside-diphosphate kinase: ndk.
dITP => 2'-Deoxyinosine 5'-phosphate. dITP + H2O <=> 2'-Deoxyinosine 5'-phosphate + Diphosphate (R03531, EC 3.6.1.66). Catalysed by XTP/dITP diphosphohydrolase: rdgB.
2',3'-Cyclic AMP => 3'-AMP. 2',3'-Cyclic AMP + H2O <=> 3'-AMP (R03537, EC 3.1.4.16). Catalysed by 2',3'-cyclic-nucleotide 2'-phosphodiesterase / 3'-nucleotidase: L3078_11870.
3'-AMP => Adenosine. 3'-AMP + H2O <=> Adenosine + Orthophosphate (R01562, EC 3.1.3.6). Catalysed by 2',3'-cyclic-nucleotide 2'-phosphodiesterase / 3'-nucleotidase: L3078_11870.
2',3'-Cyclic GMP => Guanosine 3'-phosphate. 2',3'-Cyclic GMP + H2O <=> Guanosine 3'-phosphate (R05135, EC 3.1.4.16). Catalysed by 2',3'-cyclic-nucleotide 2'-phosphodiesterase / 3'-nucleotidase: L3078_11870.
Guanosine 3'-phosphate => Guanosine. Guanosine 3'-phosphate + H2O <=> Guanosine + Orthophosphate (R02148, EC 3.1.3.6). Catalysed by 2',3'-cyclic-nucleotide 2'-phosphodiesterase / 3'-nucleotidase: L3078_11870.
Sulfate => Adenylyl sulfate. ATP + Sulfate <=> Diphosphate + Adenylyl sulfate (R00529, EC 2.7.7.4). Catalysed by sulfate adenylyltransferase subunit 1: L3078_35730; sulfate adenylyltransferase subunit 2: cysD (L3078_35735).
Adenylyl sulfate => 3'-Phosphoadenylyl sulfate. ATP + Adenylyl sulfate <=> ADP + 3'-Phosphoadenylyl sulfate (R00509, EC 2.7.1.25). Catalysed by adenylylsulfate kinase: cysC (L3078_34845), cysC (L3078_35740).
Adenylyl sulfate => P1,P4-Bis(5'-adenosyl)tetraphosphate. Adenylyl sulfate + ATP <=> Sulfate + P1,P4-Bis(5'-adenosyl)tetraphosphate (R01618, EC 2.7.7.53). Catalysed by ATP adenylyltransferase: L3078_08660.

Modules complete in this genome
De novo purine biosynthesis, PRPP + glutamine => IMP (M00048)
Adenine ribonucleotide biosynthesis, IMP => ADP,ATP (M00049)
Guanine ribonucleotide biosynthesis, IMP => GDP,GTP (M00050)
Deoxyribonucleotide biosynthesis, ADP/GDP/CDP/UDP => dATP/dGTP/dCTP/dUTP (M00053)
PRPP biosynthesis, ribose-5P => PRPP (M00005)
Purine degradation, xanthine => urea (M00546)
Adenine ribonucleotide degradation, AMP => Urate (M00958)
